# Tp6g28280 targets

Organism: Thellungiella parvula
Source: PlantRegMap
Method: promoter scan with the factor's binding motif, no further support

Genes with the motif in their promoter (224):
Tp3g29570, Tp2g16110, Tp3g08190, Tp4g00520, Tp5g26970, Tp3g03430, Tp1g38470, Tp1g04410, Tp2g08140, Tp1g15220, Tp5g35690, Tp4g19380, Tp1g08170, Tp7g36160, Tp6g24790, Tp6g40020, Tp5g22740, Tp6g30260, Tp4g15380, Tp4g21020, Tp5g26710, Tp1g27820, Tp6g41090, Tp6g03130, Tp2g27010,
Tp6g12640, Tp7g22380, Tp2g23390, Tp2g24610, Tp7g23140, Tp5g18690, Tp2g10580, Tp6g06240, Tp4g04520, Tp4g21260, Tp7g35660, Tp6g15450, Tp5g26750, Tp1g33390, Tp5g07710, Tp1g27970, Tp1g26770, Tp5g14540, Tp1g24970, Tp7g24870, Tp7g35410, Tp7g21880, Tp2g08060, Tp2g21700, Tp7g00440,
Tp3g09300, Tp3g00820, Tp5g02920, Tp1g36890, Tp7g17750, Tp6g38330, Tp1g33540, Tp2g02180, Tp2g08400, Tp5g35980, Tp5g26790, Tp3g15840, Tp5g35230, Tp3g23440, Tp7g31290, Tp2g03270, Tp5g03730, Tp1g28570, Tp2g07560, Tp5g15610, Tp6g16390, Tp5g19870, Tp5g33110, Tp1g39860, Tp1g34380,
Tp4g30030, Tp6g36990, Tp1g41840, Tp3g20760, Tp6g33100, Tp6g14630, Tp5g31650, Tp1g12120, Tp6g37490, Tp5g02000, Tp6g06110, Tp5g01730, Tp4g27890, Tp4g14500, Tp2g16080, Tp2g26670, Tp3g03220, Tp7g11130, Tp6g33040, Tp5g30920, Tp5g29890, Tp2g22670, Tp6g33110, Tp1g37540, Tp5g16000,
Tp2g26470, Tp3g04350, Tp6g07440, Tp4g14490, Tp7g16170, Tp3g13920, Tp3g12910, Tp1g14990, Tp4g22120, Tp4g03100, Tp1g21790, Tp3g05220, Tp6g20500, Tp5g10450, Tp3g10720, Tp3g08200, Tp4g27040, Tp2g22500, Tp7g34350, Tp3g07380, Tp6g11640, Tp5g34400, Tp1g00640, Tp6g37280, Tp1g07070,
Tp5g10430, Tp6g05580, Tp2g21170, Tp4g28580, Tp6g34490, Tp2g20850, Tp4g24050, Tp6g07750, Tp4g17660, Tp7g28180, Tp7g26600, Tp4g07340, Tp1g36180, Tp1g18270, Tp5g29930, Tp4g03460, Tp5g23840, Tp7g29790, Tp3g23430, Tp7g01070, Tp5g04620, Tp6g15460, Tp1g09760, Tp7g34040, Tp3g11660,
Tp2g00660, Tp4g26990, Tp4g21430, Tp1g14960, Tp3g05340, Tp5g06080, Tp2g29970, Tp2g12640, Tp1g06380, Tp5g01840, Tp4g06200, Tp4g29890, Tp6g13360, Tp6g29510, Tp2g11830, Tp6g04620, Tp5g00200, Tp5g28830, Tp7g07100, Tp4g14920, Tp1g14490, Tp7g27220, Tp4g14140, Tp1g07100, Tp3g09540,
Tp1g02760, Tp3g21850, Tp1g19800, Tp4g14130, Tp3g33040, Tp1g33080, Tp4g16530, Tp7g01740, Tp3g00830, Tp6g29240, Tp7g33980, Tp5g16420, Tp3g18560, Tp3g28350, Tp2g08390, Tp3g11390, Tp6g15430, Tp4g02930, Tp4g14600, Tp4g20960, Tp3g20580, Tp1g27450, Tp5g11210, Tp2g19400, Tp4g26130,
Tp6g21970, Tp2g23260, Tp6g13090, Tp1g24650, Tp6g10380, Tp5g13990, Tp2g08560, Tp7g14760, Tp5g26220, Tp2g06540, Tp5g10440, Tp5g10550, Tp6g26300, Tp4g19940, Tp1g27460, Tp3g20140, Tp3g16230, Tp1g12020, Tp3g00280, Tp5g06900, Tp1g04370, Tp1g40460, Tp7g29180, Tp1g13320
